Pathway: beta-Lactam resistance - Terriglobus saanensis
KEGG pathway tsa01501
Organism: Terriglobus saanensis (Prokaryotes > Bacteria > Acidobacteriota > Terriglobus)
Genes are placed on KEGG's reference pathway by orthology. The organism may not use every step.
Class: Human Diseases > Drug resistance: antimicrobial

The beta-lactam antibiotics are the most widely used group of antibiotics, which exert their effect by interfering with the structural crosslinking of peptidoglycans in bacterial cell walls. Over the past decades, a rapid increase in the number of beta-lactam-resistant clinical isolates is observed. Bacterial resistance to beta-lactam antibiotics can be achieved by any of the following strategies: producing inactivating enzymes called beta-lactamases, altering the beta-lactam targets of penicillin-binding proteins (PBPs), reducing transport of beta-lactams into the periplasmic space via changes in porins, and using the mechanisms for exclusion of beta-lactams by way of efflux pumps. Resistance may result from intrinsic properties of organisms, through gene mutations, and through plasmid- and transposon-specified genes.

Interactions and regulation (reference wiring, genes placed by orthology):
Key: -> activation, -| inhibition, => induced expression, =| repressed expression, --- binding, -+- dissociation, ..> indirect effect, -/- lost interaction, ... state change.
AciPR4_2458 [penP] -| beta-Lactam antibiotics
beta-Lactam antibiotics -| AciPR4_0705 [mrcA]; AciPR4_0883 [mrdA]/AciPR4_0924 [mrdA]; the complex of AciPR4_0190 [acrB] group (AciPR4_0190 [acrB], AciPR4_0406 [acrB], AciPR4_1041 [acrB], AciPR4_1293 [acrB], AciPR4_2287 [acrB], AciPR4_2369 [acrB], AciPR4_2632 [acrB], AciPR4_2695 [acrB], AciPR4_2779 [acrB], AciPR4_3589 [acrB], AciPR4_4250 [acrB]) + AciPR4_0191 [acrA] group (AciPR4_0191 [acrA], AciPR4_0405 [acrA], AciPR4_1042 [acrA], AciPR4_1292 [acrA], AciPR4_2288 [acrA], AciPR4_2368 [acrA], AciPR4_2633 [acrA], AciPR4_2696 [acrA], AciPR4_2778 [acrA], AciPR4_3590 [acrA], AciPR4_4251 [acrA]) + AciPR4_1727 [tolC] group (AciPR4_1727 [tolC], AciPR4_1904 [tolC], AciPR4_2015 [tolC], AciPR4_2168 [tolC], AciPR4_2542 [tolC], AciPR4_2694 [tolC], AciPR4_2777 [tolC], AciPR4_2902 [tolC], AciPR4_3591 [tolC], AciPR4_0192 [oprM], AciPR4_1043 [oprM], AciPR4_2367 [oprM], AciPR4_2631 [oprM], AciPR4_2672 [oprM], AciPR4_4252 [oprM])
beta-Lactam antibiotics -> AciPR4_0693 [blaR1]/AciPR4_1369 [blaR1]/AciPR4_1652 [blaR1]
AciPR4_0693 [blaR1]/AciPR4_1369 [blaR1]/AciPR4_1652 [blaR1] -| AciPR4_0692 [blaI]/AciPR4_1368 [blaI]/AciPR4_1653 [blaI]
AciPR4_0692 [blaI]/AciPR4_1368 [blaI]/AciPR4_1653 [blaI] =| AciPR4_2458 [penP]
AciPR4_4017 [bla2] -| beta-Lactam antibiotics

Genes:
AciPR4_0693: TonB family protein [K02172]
AciPR4_1369: peptidase M56 BlaR1 [K02172]
AciPR4_1652: peptidase M56 BlaR1 [K02172]
AciPR4_0692: transcriptional repressor, CopY family [K02171]
AciPR4_1368: transcriptional repressor, CopY family [K02171]
AciPR4_1653: transcriptional repressor, CopY family [K02171]
AciPR4_2458: beta-lactamase [K17836; EC 3.5.2.6]
AciPR4_0191: efflux transporter, RND family, MFP subunit [K03585]
AciPR4_0405: efflux transporter, RND family, MFP subunit [K03585]
AciPR4_1042: efflux transporter, RND family, MFP subunit [K03585]
AciPR4_1292: efflux transporter, RND family, MFP subunit [K03585]
AciPR4_2288: efflux transporter, RND family, MFP subunit [K03585]
AciPR4_2368: efflux transporter, RND family, MFP subunit [K03585]
AciPR4_2633: efflux transporter, RND family, MFP subunit [K03585]
AciPR4_2696: efflux transporter, RND family, MFP subunit [K03585]
AciPR4_2778: efflux transporter, RND family, MFP subunit [K03585]
AciPR4_3590: efflux transporter, RND family, MFP subunit [K03585]
AciPR4_4251: efflux transporter, RND family, MFP subunit [K03585]
AciPR4_0190: acriflavin resistance protein [K18138]
AciPR4_0406: transporter, hydrophobe/amphiphile efflux-1 (HAE1) family [K18138]
AciPR4_1041: acriflavin resistance protein [K18138]
AciPR4_1293: acriflavin resistance protein [K18138]
AciPR4_2287: acriflavin resistance protein [K18138]
AciPR4_2369: acriflavin resistance protein [K18138]
AciPR4_2632: transporter, hydrophobe/amphiphile efflux-1 (HAE1) family [K18138]
AciPR4_2695: acriflavin resistance protein [K18138]
AciPR4_2779: acriflavin resistance protein [K18138]
AciPR4_3589: acriflavin resistance protein [K18138]
AciPR4_4250: acriflavin resistance protein [K18138]
AciPR4_0192: RND efflux system, outer membrane lipoprotein, NodT family [K18139]
AciPR4_1043: outer membrane efflux protein [K18139]
AciPR4_2367: RND efflux system, outer membrane lipoprotein, NodT family [K18139]
AciPR4_2631: RND efflux system, outer membrane lipoprotein, NodT family [K18139]
AciPR4_2672: RND efflux system, outer membrane lipoprotein, NodT family [K18139]
AciPR4_4252: RND efflux system, outer membrane lipoprotein, NodT family [K18139]
AciPR4_1727: outer membrane efflux protein [K12340]
AciPR4_1904: outer membrane efflux protein [K12340]
AciPR4_2015: outer membrane efflux protein [K12340]
AciPR4_2168: outer membrane efflux protein [K12340]
AciPR4_2542: outer membrane efflux protein [K12340]
AciPR4_2694: outer membrane efflux protein [K12340]
AciPR4_2777: outer membrane efflux protein [K12340]
AciPR4_2902: outer membrane efflux protein [K12340]
AciPR4_3591: outer membrane efflux protein [K12340]
AciPR4_0705: penicillin-binding protein, 1A family [K05366; EC 2.4.99.28, 3.4.16.4]
AciPR4_0883: penicillin-binding protein 2 [K05515; EC 3.4.16.4]
AciPR4_0924: penicillin-binding protein transpeptidase [K05515; EC 3.4.16.4]
AciPR4_4017: Beta-lactamase [K17837; EC 3.5.2.6]

Modules complete in this genome:
beta-Lactam resistance, Bla system (M00627)
